Organism: Ardenticatena maritima. Proteins placed by automatic annotation (unreviewed entries).

Sub-pathway: dUMP from dCTP (dUTP route)
Step 1 of 2: dCTP deaminase (EC 3.5.4.13). Genes: dcd (ARMA_0565, A0A0M8K773)
  dCTP + H2O + H(+) = dUTP + NH4(+) [RHEA:22680]

Pathway: dUMP biosynthesis (pyrimidine metabolism) in Ardenticatena maritima.
